Organism: Cupidesulfovibrio liaohensis KPS, genome GCF_031326125.1 (Thermodesulfobacteriota); 9 of 18 orthologous groups of one pathway present.

- VirB2, Type IV secretion/DNA transfer system pilin VirB2/TrbC (COG3838): KPS_RS04680 (WP_309542274.1, 107 aa)
- VirB4, Type IV secretion system ATPase VirB4 (COG3451): KPS_RS04660 (WP_309542270.1, 779 aa)
- VirB9, Type IV secretion/DNA transfer system protein VirB9/TraO/TrbG/CagX (COG3504): KPS_RS04640 (WP_309542266.1, 316 aa)
- VirB10, Type IV secretion/DNA transfer system protein VirB10/TraF (COG2948): KPS_RS04585 (WP_309542255.1, 407 aa)
- VirD4, Type IV secretion/DNA transfer system ATPase VirD4/TraG/TraD (COG3505): KPS_RS04580 (WP_309542254.1, 646 aa)
- TraF, Type IV secretion/DNA transfer system protease TraF (COG4959): KPS_RS04575 (WP_309542253.1, 169 aa)
- TrbD, Type IV secretion/DNA transfer system protein TrbD, VirB3/TrbD family (COG5268): KPS_RS04675 (WP_309542273.1, 90 aa)
- TrbF, Type IV secretion/DNA transfer system protein TrbF, VirB8/TrbF family (COG3701): KPS_RS04645 (WP_309542267.1, 236 aa)
- TrbL, Type IV secretion/DNA transfer system protein TrbL, VirB6//TrbL family (COG3846): KPS_RS04650 (WP_309542268.1, 383 aa)
Not found in this genome: VirB1 (COG6031), VirB3 (COG3702), VirB5 (COG6032), VirB6 (COG3704), VirB7 (COG6033), VirB8 (COG3736), VirB11 (COG0630), VirD2 (COG3843), VirJ (COG3946)

Pathway or system: Type IV secretion system.
